Protein modification > phosphorylation > atypical protein kinase (RIO)
Capsicum annuum, MapMan bin assignment (PLAZA 5.0)

Identifier: 18.4.21
Parent bin: Protein modification > phosphorylation

Genes assigned to this bin (2):
- CAN.G574.17
- CAN.G774.2
